# Quorum sensing - Brucella pinnipedialis B2/94
KEGG pathway bpp02024
Organism: Brucella pinnipedialis B2/94 (Prokaryotes > Bacteria > Alphaproteobacteria > Brucella)
Derived from the reference map by orthology, which does not show that the pathway is active here.
Class: Cellular Processes > Cellular community - prokaryotes

Quorum sensing (QS) is a regulatory system that allows bacteria to share information about cell density and adjust gene expression accordingly. All QS bacteria produce and release chemical signal molecules called autoinducers (AIs) that increase in concentration as a function of cell density. The most commonly studied AIs belong to one of the following three categories: acylated homoserine lactones, also referred to as AI-1, used by Gram-negative bacteria; peptide signals, used by Gram-positive bacteria; and AI-2, used by both Gram-negative and Gram-positive bacteria. QS can be divided into at least 4 steps: production of AIs by the bacterial cell; release of AIs, either actively or passively, into the surrounding environment; recognition of AIs by specific receptors; and leading to changes in gene regulation once they exceed a threshold concentration. The processes controlled by QS include virulence, competence, conjugation, antibiotic production, motility, sporulation, and biofilm formation.

[Genes]
* hfq (BPI_I1158): RNA-binding protein Hfq [K03666]
* dhs (BPI_I1053): phospho-2-dehydro-3-deoxyheptonate aldolase [K01626; EC 2.5.1.54]
* BPI_I1424: PhzF family phenazine biosynthesis protein [K06998; EC 5.3.3.17]
* gadB (BPI_II337): glutamate decarboxylase beta [K01580; EC 4.1.1.15]
* gadC (BPI_II338): glutamate/gamma-aminobutyrate antiporter [K20265]
* BPI_II115: ABC transporter, periplasmic substrate-binding protein [K02055]
* BPI_II324: spermidine/putrescine ABC transporter, periplasmic spermidine/putrescine-binding protein, putative [K02055]
* BPI_II567: spermidine/putrescine ABC transporter, periplasmic substrate-binding protein [K02055]
* BPI_II866: ABC transporter, periplasmic substrate-binding protein [K02055]
* BPI_II113: putative spermidine/putrescine ABC transporter, permease protein [K02053]
* BPI_II327: spermidine/putrescine ABC transporter, permease protein [K02053]
* BPI_II564: ABC transporter, permease protein, putative [K02053]
* BPI_II863: ABC transporter, permease protein [K02053]
* BPI_II114: spermidine/putrescine ABC transporter, permease protein [K02054]
* BPI_II326: spermidine/putrescine ABC transporter membrane protein, putative [K02054]
* BPI_II565: ABC transporter, permease protein, putative [K02054]
* BPI_II864: ABC transporter, permease protein [K02054]
* BPI_II112: spermidine/putrescine ABC transporter, ATP-binding protein [K02052]
* BPI_II325: spermidine/putrescine ABC transporter, ATP-binding protein, putative [K02052]
* BPI_II566: spermidine/putrescine ABC transporter, ATP-binding protein [K02052]
* BPI_II865: ABC transporter, ATP-binding protein [K02052]
* BPI_I1345: Leu/Ile/Val-binding protein family [K01999]
* BPI_I14: branched-chain amino acid ABC transporter, perisplasmic amino acid-binding protein, putative [K01999]
* BPI_I1840: Leu/Ile/Val-binding family protein [K01999]
* BPI_I1843: branched-chain amino acid ABC transporter, periplasmic amino acid-binding protein, putative [K01999]
* BPI_II1234: branched-chain amino acid ABC transporter, periplasmic amino acid-binding protein, putative [K01999]
* BPI_II1254: branched-chain amino acid ABC transporter, periplasmic amino acid-binding protein [K01999]
* BPI_II374: branched-chain amino acid ABC transporter, periplasmic amino acid-binding protein [K01999]
* BPI_II703: amino acid ABC transporter, periplasmic amino-acid binding protein [K01999]
* BPI_I1848: high-affinity branched-chain amino acid ABC transporter, permease protein [K01997]
* BPI_II1012: branched-chain amino acid ABC transporter, permease protein [K01997]
* BPI_II1235: branched-chain amino acid ABC transporter, permease protein [K01997]
* BPI_II25: branched-chain amino acid ABC transporter, permease protein [K01997]
* BPI_II375: branched-chain amino acid ABC transporter, permease protein [K01997]
* BPI_II704: branched-chain amino acid ABC transporter, permease protein [K01997]
* BPI_I1847: branched-chain amino acid ABC transporter, permease protein [K01998]
* BPI_II1236: branched chain amino acid ABC transporter, ATP-binding/permease protein [K01995, K01998]
* BPI_II26: branched-chain amino acid ABC transporter, permease protein [K01998]
* BPI_II376: branched-chain amino acid ABC transporter, permease component and ATP-binding component [K01995, K01998]
* BPI_I1846: branched-chain amino acid ABC transporter, ATP-binding protein [K01995]
* BPI_II1010: branched-chain amino acid ABC transporter, ATP-binding protein [K01995]
* BPI_II1257: branched-chain amino acid ABC transporter, ATP-binding protein [K01995]
* BPI_II27: branched-chain amino acid ABC transporter, ATP-binding protein [K01995]
* BPI_II706: branched-chain amino acid ABC transporter, ATP-binding protein [K01995]
* BPI_I1845: branched-chain amino acid ABC transporter, ATP-binding component [K01996]
* BPI_II1011: branched-chain amino acid ABC transporter, ATP-binding protein [K01996]
* BPI_II1237: branched-chain amino acid ABC transporter, ATP-binding protein [K01996]
* BPI_II1258: branched-chain amino acid ABC transporter, ATP-binding protein [K01996]
* BPI_II28: high-affinity branched-chain amino acid transport ATP-binding protein [K01996]
* BPI_II377: branched-chain amino acid ABC transporter, ATP-binding protein [K01996]
* BPI_II707: branched-chain amino acid ABC transporter, ATP-binding protein [K01996]
* fadD (BPI_I324): acyl-CoA synthetase [K01897; EC 6.2.1.3]
* BPI_II1186: transcriptional regulator, Fur family [K09823]
* ribD (BPI_I803): riboflavin biosynthesis protein RibD [K11752; EC 3.5.4.26, 1.1.1.193]
* BPI_II520: oligopeptide ABC transporter, periplasmic oligopeptide-binding protein [K15580]
* BPI_II521: oligopeptide ABC transporter, periplasmic oligopeptide-binding protein [K15580]
* BPI_II519: oligopeptide ABC transporter, permease protein [K15581]
* BPI_II518: oligopeptide ABC transporter, permease protein [K15582]
* BPI_II517: oligopeptide ABC transporter, ATP-binding protein [K10823, K15583]
* BPI_II1067: ABC transporter, periplasmic substrate-binding protein [K02035]
* BPI_II1141: ABC transporter, periplasmic substrate-binding protein [K02035]
* BPI_II1146: peptide ABC transporter, periplasmic peptide-binding protein [K02035]
* BPI_II1153: oligopeptide ABC transporter, periplasmic oligopeptide-binding protein [K02035]
* BPI_II391: peptide ABC transporter, periplasmic peptide-binding protein [K02035]
* BPI_II594: ABC transporter substrate-binding protein [K02035]
* BPI_II628: peptide ABC transporter, periplasmic peptide-binding protein [K02035]
* BPI_II842: peptide ABC transporter, periplasmic peptide-binding protein [K02035]
* BPI_II1066: peptide ABC transporter, permease protein [K02033]
* BPI_II1138: peptide ABC transporter, permease protein [K02033]
* BPI_II1148: peptide ABC transporter, permease protein [K02033]
* BPI_II1154: peptide ABC transporter, permease protein [K02033]
* BPI_II390: peptide ABC transporter, permease protein [K02033]
* BPI_II593: ABC transporter permease protein [K02033]
* BPI_II841: peptide ABC transporter, permease protein [K02033]
* BPI_II1065: peptide ABC transporter, permease protein [K02034]
* BPI_II1137: peptide ABC transporter, permease protein [K02034]
* BPI_II1149: peptide ABC transporter, permease protein [K02034]
* BPI_II1155: peptide ABC transporter, permease protein, putative [K02034]
* BPI_II389: peptide ABC transporter, permease protein [K02034]
* BPI_II592: ABC transporter permease protein [K02034]
* BPI_II840: peptide ABC transporter, permease protein [K02034]
* BPI_II1064: oligopeptide/dipeptide ABC transporter, ATPase subunit [K02031]
* BPI_II1136: peptide ABC transporter, ATP-binding protein [K02031]
* BPI_II1150: peptide ABC transporter, ATP-binding protein [K02031]
* BPI_II1156: oligopeptide ABC transporter ATP-binding protein [K02031]
* BPI_II387: oligopeptide/dipeptide ABC transporter ATP-binding protein [K02031]
* BPI_II591: ABC transporter ATP-binding protein [K02031]
* oppD (BPI_II839): oligopeptide ABC transporter ATB-binding protein [K02031]
* BPI_II1063: peptide ABC transporter, ATP-binding protein [K02032]
* BPI_II1135: peptide ABC transporter, ATP-binding protein [K02032]
* dppF (BPI_II1151): dipeptide transport ATP-binding protein DppF [K02032]
* BPI_II1157: oligopeptide ABC transporter, ATP-binding protein [K02032]
* BPI_II386: peptide ABC transporter, ATP-binding protein [K02032]
* BPI_II590: ABC transporter ATP-binding protein [K02032]
* oppF (BPI_II838): oligopeptide ABC transporter ATP-binding protein OppF [K02032]
* BPI_II1079: putative inner membrane protein translocase subunit YidC [K03217]
* BPI_I1377: bifunctional preprotein translocase, subunit SecD/SecF [K12257]
* BPI_I930: SecD/SecF family protein-export membrane protein [K12257]
* secE (BPI_I1296): preprotein translocase, subunit SecE [K03073]
* secG (BPI_I1184): preprotein translocase, subunit SecG [K03075]
* secY (BPI_I1261): preprotein translocase, subunit SecY [K03076]
* BPI_I929: preprotein translocase, YajC subunit [K03210]
* secA (BPI_I2004): preprotein translocase, subunit SecA [K03070; EC 7.4.2.8]
* ftsY (BPI_I1993): signal recognition particle-docking protein FtsY [K03110]
* secB (BPI_I2130): preprotein translocase, subunit SecB [K03071]
* ffh (BPI_I1882): signal recognition particle protein [K03106; EC 3.6.5.4]

[Compounds on the reference map, across all species]
Oxygen; Orthophosphate; Sulfate; Succinate semialdehyde; 4-Aminobutanoate; L-Noradrenaline; L-Adrenaline; L-Fucose; N-Butyryl-L-homoserine lactone; N-(3-Oxooctanoyl)homoserine lactone; N-Heptanoylhomoserine lactone; N-(3-Hydroxy-7-cis-tetradecenoyl)homoserine lactone; 2-Heptyl-3-hydroxy-quinolone; AI-2; 3',5'-Cyclic diGMP; CAI-1; N-Acyl-L-homoserine lactone; cis-11-Methyl-2-dodecenoic acid; 2-Heptyl-4(1H)-quinolone; N-(4-Coumaroyl)-L-homoserine lactone; (4S)-4-Hydroxy-5-phosphooxypentane-2,3-dione; N-(3-Hydroxybutanoyl)-L-homoserine lactone; N-Hexanoyl-L-homoserine lactone; N-(3-Oxohexanoyl)-L-homoserine lactone; N-Octanoyl-L-homoserine lactone; N-3-Hydroxyoctanoyl-L-homoserine lactone; N-3-Oxo-dodecanoyl-L-homoserine lactone; cis-2-Dodecenoic acid; AIP-1; CSP; CSP; Blp; SHP2; SHP3; cCF10; iCF10; cAD1; iAD1; ComX pheromone; PhrA pentapeptide; PhrC pentapeptide; PhrE pentapeptide; PhrF pentapeptide; PhrG pentapeptide; PhrH pentapeptide; PhrK pentapeptide; NprX peptide; PapR peptide; AIP-2; AIP-3; AIP-4; AgrD peptide; AgrD1 peptide; GBAP; R-THMF

[Related pathways]
* Flagellar assembly
